Organism: Lactuca sativa
Source: MapMan bin assignment (PLAZA 5.0)

Genes assigned to this bin (1):
- Lsat_1_v5_gn_9_46261

MapMan bin: Protein modification > cysteine disulfide formation > chloroplast > protein disulfide isomerase (LQY1)
Identifier: 18.12.2.2
Parent bin: Protein modification > cysteine disulfide formation > chloroplast
